# Vesicle trafficking > clathrin coated vesicle (CCV) machinery > AP-2 cargo adaptor complex > AP1/2B large beta subunit

Organism: Chondrus crispus
Source: MapMan bin assignment (Mercator4 X4, Ensembl Plants 39)

Genes assigned to this bin (1):
- CHC_T00010217001 (Beta-adaptin-like protein)

Identifier: 22.1.3.2
Parent bin: Vesicle trafficking > clathrin coated vesicle (CCV) machinery > AP-2 cargo adaptor complex
